Nitrogen metabolism - Lacibacter sediminis
KEGG pathway lacs00910
Organism: Lacibacter sediminis (Prokaryotes > Bacteria > Bacteroidota > Lacibacter)
Derived from the reference map by orthology, which does not show that the pathway is active here.
Class: Metabolism > Energy metabolism

[Assimilatory nitrate reduction, nitrate => ammonia (module M00531, partly present)]
Step 1: Nitrate => Nitrite. Nitrite + H2O + 2 Oxidized ferredoxin <=> Nitrate + 2 Reduced ferredoxin (R00791, EC 1.7.7.2). Catalysed by ferredoxin-nitrate reductase: H4075_08490.
Step 2: Nitrite => Ammonia. Ammonia + 3 NAD+ + 2 H2O <=> Nitrite + 3 NADH + 3 H+ (R00787, EC 1.7.1.15). Catalysed by nitrite reductase (NADH) large subunit: nirB (H4075_08450); nitrite reductase (NADH) small subunit: nirD (H4075_08455).

[Further reactions]
  Nitrous oxide => Nitrogen. Nitrogen + 2 Ferricytochrome c + H2O <=> Nitrous oxide + 2 Ferrocytochrome c + 2 H+ (R02804, EC 1.7.2.4). Catalysed by nitrous-oxide reductase: nosZ (H4075_15000).
  Ammonia => L-Glutamine. ATP + L-Glutamate + Ammonia <=> ADP + Orthophosphate + L-Glutamine (R00253, EC 6.3.1.2). Catalysed by glutamine synthetase: H4075_00335, H4075_14460, H4075_14465.
  L-Glutamate <=> Ammonia. L-Glutamate + NAD+ + H2O <=> 2-Oxoglutarate + Ammonia + NADH + H+ (R00243, EC 1.4.1.3). Catalysed by glutamate dehydrogenase (NAD(P)+): H4075_06245.
  L-Glutamate <=> Ammonia. L-Glutamate + NADP+ + H2O <=> 2-Oxoglutarate + Ammonia + NADPH + H+ (R00248, EC 1.4.1.13, 1.4.1.3). Catalysed by glutamate dehydrogenase (NAD(P)+): H4075_06245; glutamate synthase (NADPH) large chain: gltB (H4075_15150); glutamate synthase (NADPH) small chain: H4075_15145.
  L-Glutamine => L-Glutamate. 2 L-Glutamate + NADP+ <=> L-Glutamine + 2-Oxoglutarate + NADPH + H+ (R00114, EC 1.4.1.13). Catalysed by glutamate synthase (NADPH) large chain: gltB; glutamate synthase (NADPH) small chain: H4075_15145.
  CO2 => HCO3-. HCO3- + H+ <=> CO2 + H2O (R10092, EC 4.2.1.1). Catalysed by carbonic anhydrase: H4075_01100, H4075_01110, H4075_09450.

[Other genes on the map]
  H4075_08485: NarK family nitrate/nitrite MFS transporter [K02575]
  H4075_08465: ABC transporter substrate-binding protein [K15576]
  ntrB (H4075_08470): nitrate ABC transporter permease [K15577]
  H4075_08480: ABC transporter ATP-binding protein [K15578; EC 7.3.2.4]
